IMP biosynthesis via salvage pathway in Dethiosulfatarculus sandiegensis

Class: Purine metabolism. Proteins placed by automatic annotation (unreviewed entries).

Sub-pathway: IMP from hypoxanthine
Step 1 of 1: hypoxanthine phosphoribosyltransferase (EC 2.4.2.8). Genes: X474_23670 (A0A0D2HKZ9)
  GMP + diphosphate = guanine + 5-phospho-alpha-D-ribose 1-diphosphate [RHEA:25424]
  IMP + diphosphate = hypoxanthine + 5-phospho-alpha-D-ribose 1-diphosphate [RHEA:17973]
